Pyruvate fermentation to lactate in Pan paniscus

Class: Fermentation. Proteins placed by automatic annotation (unreviewed entries).

Sub-pathway: (S)-lactate from pyruvate
Step 1 of 1: L-lactate dehydrogenase (EC 1.1.1.27). Genes: ENSPPAG00000017634.1 (A0A2R8ZGL5), ENSPPAG00000021825.1 (A0A2R8ZQY6), ENSPPAG00000033626.1 (A0A2R9AUG7), ENSPPAG00000038065.1 (A0A2R9BKE8), ENSPPAG00000038218.1 (A0A2R9BVB7), ENSPPAG00000039427.1 (A0A2R9BXC7), ENSPPAG00000043477.1 (A0A2R9CIK0)
  (S)-lactate + NAD(+) = pyruvate + NADH + H(+) [RHEA:23444]

Not placed at a step:
Other members. Genes: ENSPPAG00000033450.1 (A0A2R9AT62)
